L-leucine degradation in Oenanthe oenanthe

Class: Amino-acid degradation. Proteins placed by automatic annotation (unreviewed entries).

Sub-pathway: (S)-3-hydroxy-3-methylglutaryl-CoA from 3-isovaleryl-CoA
Step 1 of 3: isovaleryl-CoA dehydrogenase (EC 1.3.8.4); short-chain acyl-CoA dehydrogenase (EC 1.3.8.1). Genes: Ivd (OENOEN_R04656, A0A7L1E177)
  3-methylbutanoyl-CoA + oxidized [electron-transfer flavoprotein] + H(+) = 3-methylbut-2-enoyl-CoA + reduced [electron-transfer flavoprotein] [RHEA:12276]
  butanoyl-CoA + oxidized [electron-transfer flavoprotein] + H(+) = (2E)-butenoyl-CoA + reduced [electron-transfer flavoprotein] [RHEA:24004]
  hexanoyl-CoA + oxidized [electron-transfer flavoprotein] + H(+) = (2E)-hexenoyl-CoA + reduced [electron-transfer flavoprotein] [RHEA:43464]
  pentanoyl-CoA + oxidized [electron-transfer flavoprotein] + H(+) = (2E)-pentenoyl-CoA + reduced [electron-transfer flavoprotein] [RHEA:43456]
